ecHepG2_batch (ecModels, ecHepG2), a genome-scale metabolic model of Homo sapiens: subsystems with one or two reactions

Ascorbate and aldarate metabolism
- dehydroascorbic acid + H+ + NADPH → ascorbate + NADP+ in the cytosol. HMR_6396, encoded by GLRX2 or GLRX.

Transport, Golgi to lysosome
- L-serine [Golgi apparatus] → L-serine [lysosome]. HMR 7432, no gene assigned.
- L-serine [lysosome] → L-serine [Golgi apparatus]. (reversible), no gene assigned.

Artificial reactions
- NADP+ [cytosol] + NADPH [nucleus] → NADP+ [nucleus] + NADPH [cytosol]. HMR_9725, no gene assigned.
- NADP+ [nucleus] + NADPH [cytosol] → NADP+ [cytosol] + NADPH [nucleus]. (reversible), no gene assigned.

Fatty acid desaturation (odd-chain)
- H+ [cytosol] + heptadecanoyl-CoA [cytosol] + NADPH [cytosol] + O2 [cytosol] + 0.00079365 prot_O00767 [extracellular] → (10Z)-heptadecenoyl-CoA [cytosol] + 2 H2O [cytosol] + NADP+ [cytosol]. (No1), encoded by SCD.
- H+ [cytosol] + heptadecanoyl-CoA [cytosol] + NADPH [cytosol] + O2 [cytosol] + 0.00079365 prot_O00767 [extracellular] → 9-heptadecenoyl-CoA [cytosol] + 2 H2O [cytosol] + NADP+ [cytosol]. (No1), encoded by SCD.